Organism: Beta vulgaris
Source: MapMan bin assignment (PLAZA 5.0)

Genes assigned to this bin (2):
- EL10Ac9g22675
- EL10Ac5g12406

MapMan bin: RNA biosynthesis > RNA polymerase II-dependent transcription > transcription co-activation > MEDIATOR complex > middle module > component MED31
Identifier: 15.3.4.4.2.6
Parent bin: RNA biosynthesis > RNA polymerase II-dependent transcription > transcription co-activation > MEDIATOR complex > middle module
